Glycerophospholipid metabolism in Intestinirhabdus alba

Class: Membrane lipid metabolism. Proteins placed by automatic annotation (unreviewed entries).

Member: glycerol-3-phosphate dehydrogenase [NAD(P)(+)] (EC 1.1.1.94); glycerol-3-phosphate dehydrogenase (NAD(+)) (EC 1.1.1.8). Genes: gpsA (GJV78_04400, A0A6L6IHF3)
  sn-glycerol 3-phosphate + NAD(+) = dihydroxyacetone phosphate + NADH + H(+) [RHEA:11092]
  sn-glycerol 3-phosphate + NADP(+) = dihydroxyacetone phosphate + NADPH + H(+) [RHEA:11096]
